L-leucine degradation in Falco tinnunculus

Class: Amino-acid degradation. Proteins placed by automatic annotation (unreviewed entries).

Sub-pathway: (S)-3-hydroxy-3-methylglutaryl-CoA from 3-isovaleryl-CoA
Step 1 of 3: isovaleryl-CoA dehydrogenase (EC 1.3.8.4); short-chain acyl-CoA dehydrogenase (EC 1.3.8.1). Genes: ENSFTIG00000012323.1 (A0A8C4XSJ1)
  3-methylbutanoyl-CoA + oxidized [electron-transfer flavoprotein] + H(+) = 3-methylbut-2-enoyl-CoA + reduced [electron-transfer flavoprotein] [RHEA:12276]
  butanoyl-CoA + oxidized [electron-transfer flavoprotein] + H(+) = (2E)-butenoyl-CoA + reduced [electron-transfer flavoprotein] [RHEA:24004]
  hexanoyl-CoA + oxidized [electron-transfer flavoprotein] + H(+) = (2E)-hexenoyl-CoA + reduced [electron-transfer flavoprotein] [RHEA:43464]
  pentanoyl-CoA + oxidized [electron-transfer flavoprotein] + H(+) = (2E)-pentenoyl-CoA + reduced [electron-transfer flavoprotein] [RHEA:43456]
Step 2 of 3: methylcrotonoyl-CoA carboxylase (EC 6.4.1.4). Genes: ENSFTIG00000006149.1 (A0A8C4U8Y2), ENSFTIG00000006677.1 (A0A8C4U9N0)
  3-methylbut-2-enoyl-CoA + hydrogencarbonate + ATP = 3-methyl-(2E)-glutaconyl-CoA + ADP + phosphate + H(+) [RHEA:13589]
